# Integrated stress response (ISR) signaling pathway - Alkalicoccus halolimnae
KEGG pathway ahal04156
Organism: Alkalicoccus halolimnae (Prokaryotes > Bacteria > Bacilli > Alkalicoccus)
The steps and any description are KEGG's general ones. This genome's genes are matched to them by orthology.
Class: Cellular Processes > Cell growth and death

Genes
* htpG (FTX54_014450): molecular chaperone HtpG [K04079]
* FTX54_005975: tRNA-Met [K14230]
* FTX54_007175: tRNA-Met [K14230]
* FTX54_007180: tRNA-Ile [K14230]
* FTX54_013570: tRNA-Met [K14230]
* FTX54_016635: tRNA-Met [K14230]
* dnaK (FTX54_006930): molecular chaperone DnaK [K04043]
* groL (FTX54_004030): chaperonin GroEL [K04077; EC 5.6.1.7]
